# Photosynthesis > calvin cycle > triosephosphate isomerase

Organism: Miscanthus sinensis
Source: MapMan bin assignment (PLAZA 5.0)

Genes assigned to this bin (2):
- Misin03G235900
- Misin04G260400

Identifier: 1.2.4
Parent bin: Photosynthesis > calvin cycle
